Pyridoxine 5'-phosphate biosynthesis in Paenirhodobacter huangdaonensis

Class: Cofactor biosynthesis. Proteins placed by automatic annotation (unreviewed entries).

Sub-pathway: pyridoxine 5'-phosphate from D-erythrose 4-phosphate
Step 4 of 5: 4-hydroxythreonine-4-phosphate dehydrogenase (EC 1.1.1.262). Genes: pdxA (EOW66_04920, A0A3S3PG05)
  4-(phosphooxy)-L-threonine + NAD(+) = 3-amino-2-oxopropyl phosphate + CO2 + NADH [RHEA:32275]
Step 5 of 5: pyridoxine 5'-phosphate synthase (EC 2.6.99.2). Genes: pdxJ (EOW66_13445, A0A443LQ24)
  3-amino-2-oxopropyl phosphate + 1-deoxy-D-xylulose 5-phosphate = pyridoxine 5'-phosphate + phosphate + 2 H2O + H(+) [RHEA:15265]
